Pathway: Pantothenate and CoA biosynthesis - Streptococcus rubneri
KEGG pathway srun00770
Organism: Streptococcus rubneri (Prokaryotes > Bacteria > Bacilli > Streptococcus)
The steps and any description are KEGG's general ones. This genome's genes are matched to them by orthology.
Only part of this genome's gene assignments is listed here.
Class: Metabolism > Metabolism of cofactors and vitamins

Coenzyme A biosynthesis, pantothenate => CoA (module M00120, complete in this genome)
1) Pantothenate => D-4'-Phosphopantothenate. ATP + Pantothenate <=> ADP + D-4'-Phosphopantothenate (R03018, EC 2.7.1.33). Catalysed by type I pantothenate kinase: coaA (LPB404_06810).
2) D-4'-Phosphopantothenate => (R)-4'-Phosphopantothenoyl-L-cysteine. CTP + D-4'-Phosphopantothenate + L-Cysteine <=> CMP + Diphosphate + (R)-4'-Phosphopantothenoyl-L-cysteine (R04231, EC 6.3.2.5). Catalysed by phosphopantothenate---cysteine ligase (CTP): LPB404_05475.
3) (R)-4'-Phosphopantothenoyl-L-cysteine => Pantetheine 4'-phosphate. (R)-4'-Phosphopantothenoyl-L-cysteine <=> Pantetheine 4'-phosphate + CO2 (R03269, EC 4.1.1.36). Catalysed by phosphopantothenoylcysteine decarboxylase: coaC (LPB404_05470).
4) Pantetheine 4'-phosphate <=> Dephospho-CoA. ATP + Pantetheine 4'-phosphate <=> Diphosphate + Dephospho-CoA (R03035, EC 2.7.7.3). Catalysed by pantetheine-phosphate adenylyltransferase: coaD (LPB404_03400).
5) Dephospho-CoA => CoA. ATP + Dephospho-CoA <=> ADP + CoA (R00130, EC 2.7.1.24). Catalysed by dephospho-CoA kinase: coaE (LPB404_07815).

Further reactions
L-Valine <=> 3-Methyl-2-oxobutanoic acid. L-Valine + 2-Oxoglutarate <=> 3-Methyl-2-oxobutanoic acid + L-Glutamate (R01214, EC 2.6.1.42). Catalysed by branched-chain amino acid aminotransferase: LPB404_05345.
CoA + Apo-[acyl-carrier protein] => Acyl-carrier protein + Adenosine 3',5'-bisphosphate. CoA + Apo-[acyl-carrier protein] <=> Adenosine 3',5'-bisphosphate + Acyl-carrier protein (R01625, EC 2.7.8.7). Catalysed by holo-[acyl-carrier protein] synthase: acpS (LPB404_08615).
Pyruvate => (S)-2-Acetolactate. (S)-2-Acetolactate + CO2 <=> 2 Pyruvate (R00226, EC 2.2.1.6). Catalysed by acetolactate synthase I/II/III large subunit: LPB404_02660; acetolactate synthase I/III small subunit: ilvN (LPB404_02665).
(S)-2-Acetolactate => (R)-2,3-Dihydroxy-3-methylbutanoate. (R)-2,3-Dihydroxy-3-methylbutanoate + NADP+ <=> (S)-2-Acetolactate + NADPH + H+ (R04439, EC 1.1.1.86). Catalysed by ketol-acid reductoisomerase: ilvC (LPB404_02670).
(R)-2,3-Dihydroxy-3-methylbutanoate => 3-Methyl-2-oxobutanoic acid. (R)-2,3-Dihydroxy-3-methylbutanoate <=> 3-Methyl-2-oxobutanoic acid + H2O (R04441, EC 4.2.1.9). Catalysed by dihydroxy-acid dehydratase: ilvD (LPB404_01340).
Pantetheine => Pantetheine 4'-phosphate. ATP + Pantetheine <=> ADP + Pantetheine 4'-phosphate (R02971, EC 2.7.1.33). Catalysed by type I pantothenate kinase: coaA.
N-((R)-Pantothenoyl)-L-cysteine => (R)-4'-Phosphopantothenoyl-L-cysteine. ATP + N-((R)-Pantothenoyl)-L-cysteine <=> ADP + (R)-4'-Phosphopantothenoyl-L-cysteine (R04391, EC 2.7.1.33). Catalysed by type I pantothenate kinase: coaA.

Modules complete in this genome
Valine/isoleucine biosynthesis, pyruvate => valine / 2-oxobutanoate => isoleucine (M00019)
Coenzyme A biosynthesis, pantothenate => CoA (M00120)
